RNA processing > RNA 3'-end processing > mRNA polyadenylation > Cleavage and Polyadenylation Specificity Factor (CPSF) complex > component CPSF160/Yhh1
Chara braunii, MapMan bin assignment (PLAZA 5.0)

Identifier: 16.3.1.2.1
Parent bin: RNA processing > RNA 3'-end processing > mRNA polyadenylation > Cleavage and Polyadenylation Specificity Factor (CPSF) complex

Genes assigned to this bin (1):
- CBR_g28568
